Organism: Helianthus annuus
Source: MapMan bin assignment (PLAZA 5.0)

Genes assigned to this bin (2):
- HanXRQChr05g0134901
- HanXRQChr11g0350861

MapMan bin: External stimuli response > salinity > SOS (Salt Overly Sensitive) signalling pathway > regulatory factor (SOS5)
Identifier: 26.6.1.4
Parent bin: External stimuli response > salinity > SOS (Salt Overly Sensitive) signalling pathway
